# Sobic.001G448000 targets

Organism: Sorghum bicolor
Source: PlantRegMap
Method: promoter motif matches that lie in conserved elements or pass the FunTFBS conservation filter

Targets with a functional binding site (FunTFBS) (7):
Sobic.010G067300, Sobic.004G064700, Sobic.001G534132, Sobic.006G141700, Sobic.006G166000, Sobic.008G127250, Sobic.004G237900

Targets with a motif in a conserved element (57):
Sobic.001G058700, Sobic.001G060100, Sobic.001G113700, Sobic.001G116600, Sobic.001G256000, Sobic.001G293100, Sobic.001G332933, Sobic.001G333100, Sobic.001G336600, Sobic.001G389100, Sobic.001G457100, Sobic.001G485200, Sobic.002G022600, Sobic.002G029100, Sobic.002G091000, Sobic.002G094000, Sobic.002G149966, Sobic.002G224200, Sobic.003G049600, Sobic.003G058500, Sobic.003G240600, Sobic.003G276000, Sobic.003G287200, Sobic.003G296500, Sobic.003G371100,
Sobic.003G404300, Sobic.004G009600, Sobic.004G023000, Sobic.004G047500, Sobic.004G104800, Sobic.004G203000, Sobic.004G232900, Sobic.004G284400, Sobic.004G344700, Sobic.005G035000, Sobic.005G110460, Sobic.005G200200, Sobic.006G030250, Sobic.006G041100, Sobic.006G120900, Sobic.006G124400, Sobic.006G180850, Sobic.006G208100, Sobic.006G212200, Sobic.006G212300, Sobic.006G265100, Sobic.007G011400, Sobic.007G034000, Sobic.007G201900, Sobic.008G050100,
Sobic.009G049300, Sobic.009G052500, Sobic.009G099050, Sobic.009G135400, Sobic.009G248500, Sobic.K006800, Sobic.K022600
